Organism: Prunus avium. Proteins placed by automatic annotation (unreviewed entries).

Member: 2-methoxy-6-polyprenyl-1,4-benzoquinol methylase (EC 2.1.1.201). Genes: LOC110758319 (A0A6P5SQ49)
  a 2-methoxy-6-(all-trans-polyprenyl)benzene-1,4-diol + S-adenosyl-L-methionine = a 5-methoxy-2-methyl-3-(all-trans-polyprenyl)benzene-1,4-diol + S-adenosyl-L-homocysteine + H(+) [RHEA:28286]
Member: 3-demethylubiquinol 3-O-methyltransferase (EC 2.1.1.64); polyprenyldihydroxybenzoate methyltransferase (EC 2.1.1.114). Genes: LOC110744478 (A0A6P5RBJ5)
  a 3-demethylubiquinol + S-adenosyl-L-methionine = a ubiquinol + S-adenosyl-L-homocysteine + H(+) [RHEA:44380]
  a 3-demethylubiquinone + S-adenosyl-L-methionine = a ubiquinone + S-adenosyl-L-homocysteine [RHEA:81215]
  a 3,4-dihydroxy-5-(all-trans-polyprenyl)benzoate + S-adenosyl-L-methionine = a 4-hydroxy-3-methoxy-5-(all-trans-polyprenyl)benzoate + S-adenosyl-L-homocysteine + H(+) [RHEA:44452]
Member: 4-hydroxybenzoate polyprenyltransferase (EC 2.5.1.39). Genes: LOC110745789 (A0A6P5R9P0), LOC110754625 (A0A6P5S6S9), LOC110754560 (A0A6P5SCP1)
  an all-trans-polyprenyl diphosphate + 4-hydroxybenzoate = a 4-hydroxy-3-(all-trans-polyprenyl)benzoate + diphosphate [RHEA:44504]
Member: 4-hydroxy-3-methoxy-5-polyprenylbenzoate decarboxylase (EC 4.1.1.130). Genes: LOC110750355 (A0A6P5RTG9)
  a 4-hydroxy-3-methoxy-5-(all-trans-polyprenyl)benzoate + H(+) = a 2-methoxy-6-(all-trans-polyprenyl)phenol + CO2 [RHEA:81179]
Member: 2-methoxy-6-polyprenylphenol 4-hydroxylase (EC 1.14.15.46); 4-hydroxy-3-polyprenylbenzoate 5-hydroxylase (EC 1.14.15.45). Genes: LOC110762208 (A0A6P5T1A6)
  a 2-methoxy-6-(all-trans-polyprenyl)phenol + 2 reduced [2Fe-2S]-[ferredoxin] + O2 + 2 H(+) = a 2-methoxy-6-(all-trans-polyprenyl)benzene-1,4-diol + 2 oxidized [2Fe-2S]-[ferredoxin] + H2O [RHEA:81183]
  a 4-hydroxy-3-(all-trans-polyprenyl)benzoate + 2 reduced [2Fe-2S]-[ferredoxin] + O2 + 2 H(+) = a 3,4-dihydroxy-5-(all-trans-polyprenyl)benzoate + 2 oxidized [2Fe-2S]-[ferredoxin] + H2O [RHEA:81195]
Other members. Genes: LOC110747583 (A0A6P5RNI0), LOC110772743 (A0A6P5TYQ4)

Pathway: ubiquinone biosynthesis (cofactor biosynthesis) in Prunus avium.
